Organism: Rubripirellula amarantea. Proteins placed by automatic annotation (unreviewed entries).

Sub-pathway: pyridoxal 5'-phosphate from pyridoxine 5'-phosphate
Step 1 of 1: pyridoxal 5'-phosphate synthase (EC 1.4.3.5). Genes: pdxH (Pla22_09210, A0A5C5WTE1)
  pyridoxine 5'-phosphate + O2 = pyridoxal 5'-phosphate + H2O2 [RHEA:15149]
  pyridoxamine 5'-phosphate + O2 + H2O = pyridoxal 5'-phosphate + H2O2 + NH4(+) [RHEA:15817]

Pathway: pyridoxal 5'-phosphate salvage (cofactor metabolism) in Rubripirellula amarantea.
